Malonyl-CoA biosynthesis in Sphingobacterium phlebotomi

Class: Lipid metabolism. Proteins placed by automatic annotation (unreviewed entries).

Sub-pathway: malonyl-CoA from acetyl-CoA
Step 1 of 1: biotin carboxylase (EC 6.3.4.14). Genes: accC (FXV77_11170, A0A5D4H6W2)
  N(6)-biotinyl-L-lysyl-[protein] + hydrogencarbonate + ATP = N(6)-carboxybiotinyl-L-lysyl-[protein] + ADP + phosphate + H(+) [RHEA:13501]
Step 1 of 1: acetyl-CoA carboxytransferase (EC 2.1.3.15). Genes: accA (FXV77_20120, A0A5D4GTX3), accD (FXV77_16785, A0A5D4GZZ4)
  N(6)-carboxybiotinyl-L-lysyl-[protein] + acetyl-CoA = N(6)-biotinyl-L-lysyl-[protein] + malonyl-CoA [RHEA:54728]
